Vesicle trafficking > post-Golgi trafficking > clathrin coated vesicle (CCV) machinery > TPLATE cargo co-adaptor complex > component TML
Olea europaea, MapMan bin assignment (PLAZA 5.0)

Identifier: 22.3.1.7.2
Parent bin: Vesicle trafficking > post-Golgi trafficking > clathrin coated vesicle (CCV) machinery > TPLATE cargo co-adaptor complex

Genes assigned to this bin (2):
- Oeu009835.1
- Oeu025223.1
